Glycosylphosphatidylinositol-anchor biosynthesis in Streptomyces pratensis ATCC 33331

Class: Glycolipid biosynthesis. Proteins placed by automatic annotation (unreviewed entries).

Other members. Genes: Sfla_2247 (A0A8D3WGX3)
